Ascorbate and aldarate metabolism - Tachysurus fulvidraco (yellow catfish)
KEGG pathway tfd00053
Organism: Tachysurus fulvidraco (yellow catfish) (Eukaryotes > Animals > Fishes > Siluriformes)
Projected from a reference pathway through KEGG orthologs, so not all of it need apply to this organism.
Class: Metabolism > Carbohydrate metabolism

Ascorbate biosynthesis, animals, glucose-1P => ascorbate (module M00129, partly present):
1. D-Glucose 1-phosphate => UDP-glucose. UTP + D-Glucose 1-phosphate <=> Diphosphate + UDP-glucose (R00289, EC 2.7.7.9). Catalysed by UTP--glucose-1-phosphate uridylyltransferase: ugp2b (113640518), 113663677.
2. UDP-glucose => UDP-glucuronate. UDP-glucose + H2O + 2 NAD+ <=> UDP-glucuronate + 2 NADH + 2 H+ (R00286, EC 1.1.1.22). Catalysed by UDPglucose 6-dehydrogenase: ugdh (113660656).
3. UDP-glucuronate <=> beta-D-Glucuronoside. UDP-glucuronate + ROH <=> UDP + beta-D-Glucuronoside (R01383, EC 2.4.1.17). Catalysed by glucuronosyltransferase: 113641170, ugt5e1 (113642642), 113647049, ugt5f1 (113650819), 113651704, 113651705, 113653159, 113654019, 113654020, 113654065, ugt5g1 (113663224).
4. beta-D-Glucuronoside => D-Glucuronate. H2O + beta-D-Glucuronoside <=> D-Glucuronate + Alcohol (R01478, EC 3.2.1.31). Catalysed by beta-glucuronidase: gusb (113637231); klotho: kl (113638183).
5. D-Glucuronate <=> L-Gulonate. L-Gulonate + NADP+ <=> D-Glucuronate + NADPH + H+ (R01481, EC 1.1.1.2). Catalysed by alcohol dehydrogenase (NADP+): akr1a1b (113647633).
6. L-Gulonate <=> L-Gulono-1,4-lactone. L-Gulono-1,4-lactone + H2O <=> L-Gulonate (R02933, EC 3.1.1.17). Catalysed by gluconolactonase: rgn (113651234).
7. L-Gulono-1,4-lactone => Ascorbate. Reaction R03184 then R00647 or R10053. No gene is listed for this step.

UDP-GlcA biosynthesis, myo-inositol => GlcA => UDP-GlcA (module M00994, partly present):
1. myo-Inositol => D-Glucuronate. myo-Inositol + Oxygen <=> D-Glucuronate + H2O (R01184, EC 1.13.99.1). Catalysed by inositol oxygenase: miox (113657288).
2. D-Glucuronate <=> D-Glucuronate 1-phosphate. ATP + D-Glucuronate <=> ADP + D-Glucuronate 1-phosphate (R01476, EC 2.7.1.43). Catalysed by glucuronokinase: 113660480.
3. D-Glucuronate 1-phosphate => UDP-glucuronate. Reaction R01381. No gene is listed for this step.

Further reactions:
* L-Galactose => L-Galactono-1,4-lactone. L-Galactose + NAD+ <=> L-Galactono-1,4-lactone + NADH + H+ (R07675, EC 1.1.1.122). Catalysed by D-threo-aldose 1-dehydrogenase: hsd17b14 (113663931).
* UDP-glucuronate => D-Glucuronate. UDP-glucuronate + H2O <=> UDP + D-Glucuronate (R08615, EC 2.4.1.17). Catalysed by glucuronosyltransferase: 113641170, ugt5e1, 113647049, ugt5f1, 113651704, 113651705, 113653159, 113654019, 113654020, 113654065, ugt5g1.
* D-Glucuronolactone <=> D-Glucarate. D-Glucuronolactone + NAD+ + 2 H2O <=> D-Glucarate + NADH + H+ (R02957, EC 1.2.1.3). Catalysed by aldehyde dehydrogenase (NAD+): 113642332, aldh16a1 (113654118), 113661223, aldh3a2a (113661224), aldh3a2b (113662455); aldehyde dehydrogenase family 9 member A1: aldh9a1b (113649154), aldh9a1a.1 (113655774); aldehyde dehydrogenase family 7 member A1: aldh7a1 (113660306).
* 2,5-Dioxopentanoate <=> 2-Oxoglutarate. 2,5-Dioxopentanoate + NADP+ + H2O <=> 2-Oxoglutarate + NADPH + H+ (R00264, EC 1.2.1.3). Catalysed by aldehyde dehydrogenase (NAD+): 113642332, aldh16a1, 113661223, aldh3a2a, aldh3a2b.
